One subsystem of AGORA2 Klebsiella sp OBRC7, a genome-scale metabolic model of Klebsiella sp OBRC7, version 2.01: 15 reactions and 9 genes.
Reactions are grouped by the subsystem they have in other AGORA2 strains.

- Glyceraldehyde 3-phosphate + proton + Pyruvate -> Carbon dioxide + 1-deoxy-D-xylulose 5-phosphate in the cytoplasm. 1-deoxy-D-xylulose 5-phosphate synthase (EC 4.1.3.37), encoded by HMPREF1144_RS18175.
- 1-deoxy-D-xylulose 5-phosphate + proton + Nicotinamide adenine dinucleotide phosphate - reduced <-> 2-C-methyl-D-erythritol 4-phosphate + Nicotinamide adenine dinucleotide phosphate in the cytoplasm. 1-deoxy-D-xylulose reductoisomerase, reversible (EC 1.1.1.267), encoded by HMPREF1144_RS27060.
- 2-C-methyl-D-erythritol 4-phosphate + CTP + proton -> 4-(cytidine 5-diphospho)-2-C-methyl-D-erythritol + Diphosphate in the cytoplasm. 2-C-methyl-D-erythritol 4-phosphate cytidylyltransferase (EC 2.7.7.60), encoded by HMPREF1144_RS00350.
- 4-(cytidine 5-diphospho)-2-C-methyl-D-erythritol + ATP -> 2-phospho-4-(cytidine 5-diphospho)-2-C-methyl-D-erythritol + ADP + proton in the cytoplasm. 4-(cytidine 5-diphospho)-2-C-methyl-D-erythritol kinase (EC 2.7.1.148), encoded by HMPREF1144_RS05485.
- 2-phospho-4-(cytidine 5-diphospho)-2-C-methyl-D-erythritol -> 2-C-methyl-D-erythritol 2,4-cyclodiphosphate + CMP in the cytoplasm. 2-C-methyl-D-erythritol 2,4-cyclodiphosphate synthase (EC 4.6.1.12), encoded by HMPREF1144_RS00355.
- 2-C-methyl-D-erythritol 2,4-cyclodiphosphate + Nicotinamide adenine dinucleotide - reduced -> 1-hydroxy-2-methyl-2-(E)-butenyl 4-diphosphate + Water + Nicotinamide adenine dinucleotide in the cytoplasm. 2C-methyl-D-erythritol 2,4 cyclodiphosphate dehydratase (EC 1.17.7.1), encoded by HMPREF1144_RS24825.
- 1-hydroxy-2-methyl-2-(E)-butenyl 4-diphosphate + proton + Nicotinamide adenine dinucleotide - reduced -> Dimethylallyl diphosphate + Water + Nicotinamide adenine dinucleotide in the cytoplasm. 1-hydroxy-2-methyl-2-(E)-butenyl 4-diphosphate reductase (dmpp) (EC 1.17.1.2), encoded by HMPREF1144_RS26200.
- 1-hydroxy-2-methyl-2-(E)-butenyl 4-diphosphate + proton + Nicotinamide adenine dinucleotide phosphate - reduced <-> Dimethylallyl diphosphate + Water + Nicotinamide adenine dinucleotide phosphate in the cytoplasm. 4-hydroxy-3-methylbut-2-enyl diphosphate reductase (NADP), reversible (EC 1.17.1.2), encoded by HMPREF1144_RS26200.
- 1-hydroxy-2-methyl-2-(E)-butenyl 4-diphosphate + proton + Nicotinamide adenine dinucleotide - reduced -> Water + Isopentenyl diphosphate + Nicotinamide adenine dinucleotide in the cytoplasm. 1-hydroxy-2-methyl-2-(E)-butenyl 4-diphosphate reductase (ipdp) (EC 1.17.1.2), encoded by HMPREF1144_RS26200.
- 2-trans,6-trans,10-trans-geranylgeranyl diphosphate(3-) + Isopentenyl diphosphate -> all-trans-Pentaprenyl diphosphate + Diphosphate in the cytoplasm. geranylgeranyltranstransferase (EC 2.5.1.81), encoded by HMPREF1144_RS03830.
- Isopentenyl diphosphate + all-trans-Pentaprenyl diphosphate -> all-trans-Hexaprenyl diphosphate + Diphosphate in the cytoplasm. trans-pentaprenyltranstransferase (EC 2.5.1.90), encoded by HMPREF1144_RS03830.
- all-trans-Hexaprenyl diphosphate + Isopentenyl diphosphate -> all-trans-Heptaprenyl diphosphate + Diphosphate in the cytoplasm. trans-hexaprenyltranstransferase (EC 2.5.1.30), encoded by HMPREF1144_RS03830.
- all-trans-Heptaprenyl diphosphate + Isopentenyl diphosphate -> all-trans-Octaprenyl diphosphate + Diphosphate in the cytoplasm. all-trans-Heptaprenyltransferase (EC 2.5.1.90), encoded by HMPREF1144_RS03830.
- 1-hydroxy-2-methyl-2-(E)-butenyl 4-diphosphate + proton + Nicotinamide adenine dinucleotide phosphate - reduced -> Water + Isopentenyl diphosphate + Nicotinamide adenine dinucleotide phosphate in the cytoplasm. isopentenyl-diphosphateNAD(P)+ oxidoreductase (EC 1.17.1.2), encoded by HMPREF1144_RS26200.
- 4-hydroxybenzoate + all-trans-Nonaprenyl diphosphate; solanesyl diphosphate <-> Nonaprenyl-4-hydroxybenzoate + Diphosphate in the cytoplasm. solanesyl-diphosphate:4-hydroxybenzoate nonaprenyltransferase, encoded by HMPREF1144_RS27630.

Subsystem: Terpenoid backbone biosynthesis